MapMan bin: External stimuli response > light > UV-A/blue light > PLP-mediated photoperception
Species: Lactuca sativa
Database: MapMan bin assignment (PLAZA 5.0)
Identifier: 26.1.2.4
Parent bin: External stimuli response > light > UV-A/blue light
Child terms with annotated genes: External stimuli response > light > UV-A/blue light > PLP-mediated photoperception > photoreceptor (PLP) (1)

External stimuli response > light > UV-A/blue light > PLP-mediated photoperception > photoreceptor (PLP) (1):
Lsat_1_v5_gn_8_54041
